Organism: Coniella lustricola. Proteins placed by automatic annotation (unreviewed entries).

Other members. Genes: BD289DRAFT_417635 (A0A2T2ZUZ8), BD289DRAFT_426120 (A0A2T3AGP0), BD289DRAFT_478849 (A0A2T3ALD5)

Pathway: oxidative phosphorylation (energy metabolism) in Coniella lustricola.
